Organism: Triticum urartu

Inferred computationally, by protein orthology, from the curated rice pathway; names of forms and residue numbers follow that pathway's proteins.

Steps in order:

(1) Adenosylmethionine decarboxylase
Inputs: AdoMet
Outputs: CO2 + dc-AdoMet
Location: cytosol
Enzyme or catalyst: adenosylmethionine decarboxylase, adenosylmethionine decarboxylase activity (EC 4.1.1.50)
Where:
  AdoMet = S-adenosyl-L-methionine zwitterion
  dc-AdoMet = S-adenosylmethioninaminium
  adenosylmethionine decarboxylase = any of Homologues of adenosinemethionine decarboxylase (LOC_Os02g39790.1), LOC125538859
  Homologues of adenosinemethionine decarboxylase (LOC_Os02g39790.1) = any of LOC125528583
Leads to: step 2
Leads on, in another pathway, to: Spermine synthase

(2) Spermidine synthase
Inputs: Putrescine + dc-AdoMet
Outputs: MTAD + SPM
Location: cytosol
Enzyme or catalyst: spermidine synthase, spermidine synthase activity (EC 2.5.1.16)
Where:
  Putrescine = 1,4-butanediammonium
  MTAD = 5'-S-methyl-5'-thioadenosine
  SPM = spermidine(3+)
  spermidine synthase = any of LOC125525743, Homologues of spermidine synthase (LOC_OS07G22600.1)
  Homologues of spermidine synthase (LOC_OS07G22600.1) = any of LOC125525789, LOC125520571
Follows, from another pathway: N-carbamoylputrescine amidase

Members (5): LOC125520571, LOC125525743, LOC125525789, LOC125528583, LOC125538859

Pathway: Spermidine biosynthesis
Plant Reactome R-TUR-1119343; GO: spermidine biosynthetic process (GO:0008295)

Parent pathway: Amine and polyamine biosynthesis